RNA processing > RNA modification > mRNA methylation > adenosine N6-methylation > adenosine N6-methyltransferase complex > component MTA
Elaeis guineensis, MapMan bin assignment (PLAZA 5.0)

Identifier: 16.5.8.1.1.1
Parent bin: RNA processing > RNA modification > mRNA methylation > adenosine N6-methylation > adenosine N6-methyltransferase complex

Genes assigned to this bin (2):
- p5.00_sc00002_p0308
- p5.00_sc00016_p0174
